ATP-driven transport in Mangrovibacter phragmitis MP23
Subsystem of EMBL GEMs Mangrovibacter phragmitis MP23, a genome-scale metabolic model of Mangrovibacter phragmitis MP23. It holds 3 reactions and 13 genes.
The model file names no subsystems; reactions are grouped by the subsystem or pathway that their identifiers have in BiGG, VMH, KEGG or MetaCyc, so a group may be only a fragment of its pathway.

reaction | equation | compartment | EC | gene rule | PMID
ARGabc: L-arginine transport via ABC system | ATP [cytosol] + H2O [cytosol] + L-Arginine [extracellular space] => ADP [cytosol] + L-Arginine [cytosol] + H+ [cytosol] + Phosphate [cytosol] | several | 3.6.3.21 | (WP_064595234.1 and WP_064595236.1 and WP_064595238.1 and WP_064595242.1) or (WP_064599932.1 and WP_064599934.1 and WP_064599936.1 and WP_064599938.1) | -
LYSabc: L-lysine transport via ABC system | ATP [cytosol] + H2O [cytosol] + L-Lysine [extracellular space] => ADP [cytosol] + H+ [cytosol] + L-Lysine [cytosol] + Phosphate [cytosol] | several | 3.6.3.21 | WP_064595234.1 and WP_064595236.1 and WP_064595238.1 and WP_064595242.1 | -
THRabc: L-threonine transport via ABC system | ATP [cytosol] + H2O [cytosol] + L-Threonine [extracellular space] => ADP [cytosol] + H+ [cytosol] + Phosphate [cytosol] + L-Threonine [cytosol] | several | - | WP_064597870.1 and WP_064597871.1 and WP_064597873.1 and WP_064597875.1 and WP_064598070.1 | -